Organism: Homo sapiens

Predicted complexes listed under this subunit:
1. HTRA3, [this subunit], NOMO2, BRINP3, ADAMTS17, NXPE3 [hu.MAP3]
2. [this subunit], NOMO2, BRINP3, ADAMTS17, ADAMTS19, NXPE3 [hu.MAP3]
3. [this subunit], NOMO2, B4GALNT3, BRINP3, ADAMTS17, NXPE3 [hu.MAP3]
4. HTRA3, [this subunit], NOMO2, ADAMTS17, ADAMTS19, GASK1A [hu.MAP3]
5. HTRA3, [this subunit], NOMO2, B4GALNT3, BRINP3, ADAMTS17, NXPE3 [hu.MAP3]
6. HTRA3, [this subunit], NOMO2, B4GALNT3, BRINP3, ADAMTS17, ADAMTS19, NXPE3 [hu.MAP3]

Subunit: SCGB2A2